DUMP biosynthesis in Pyxidicoccus fallax

Class: Pyrimidine metabolism. Proteins placed by automatic annotation (unreviewed entries).

Sub-pathway: dUMP from dCTP (dUTP route)
Step 2 of 2: dUTP diphosphatase (EC 3.6.1.23). Genes: dut (HG543_44935, A0A848LX28)
  dUTP + H2O = dUMP + diphosphate + H(+) [RHEA:10248]
